Organism: Beta vulgaris
Source: MapMan bin assignment (PLAZA 5.0)

Genes assigned to this bin (4):
EL10Ac3g07421, EL10Ac4g07626, EL10Ac7g16261, EL10Ac9g21810

MapMan bin: Cytoskeleton organisation > microtubular network > Kinesin microtubule-based motor protein activities > motor protein (Kinesin-12)
Identifier: 20.1.3.10
Parent bin: Cytoskeleton organisation > microtubular network > Kinesin microtubule-based motor protein activities
